One subsystem of 472705.4 (emmamglass/ProbioticsAndWomensHealth), a genome-scale metabolic model of Pantoea conspicua: 12 reactions and 13 genes.
The model file names no subsystems; reactions are grouped by the subsystem or pathway that their identifiers have in BiGG, VMH, KEGG or MetaCyc, so a group may be only a fragment of its pathway.
Identifiers like pagc:BEE12_02780 are KEGG genes, often of other species, which seem to stand in for this genome's matching genes.

- 2-C-methyl-D-erythritol2-4-cyclodiphosphate + CMP → 2-phospho-4--cytidine5-diphospho-2-C-methyl-D-erythritol in the cytosol. 2-C-methyl-D-erythritol 2,4-cyclodiphosphate synthase (EC 4.6.1.12), encoded by pagc:BEE12_02780.
- 4--cytidine5-diphospho-2-C-methyl-D-erythritol + ATP ⇌ ADP + H+ + 2-phospho-4--cytidine5-diphospho-2-C-methyl-D-erythritol in the cytosol. Cdp-Me Kinase (EC 2.7.1.148), encoded by pey:EE896_11010.
- 2 H+ + 2-C-methyl-D-erythritol2-4-cyclodiphosphate + 2 Reducedferredoxin ⇌ H2O + 1-Hydroxy-2-methyl-2-butenyl 4-diphosphate + 2 Oxidizedferredoxin in the cytosol. (E)-4-hydroxy-3-methylbut-2-en-1-yl-diphosphate:oxidized ferredoxin (EC 1.17.7.1), encoded by psts:E05_26690 or pva:Pvag_2279.
- 1-Hydroxy-2-methyl-2-butenyl 4-diphosphate + NADH + H+ → H2O + NAD + DMAPP in the cytosol. (E)-4-hydroxy-3-methylbut-2-en-1-yl diphosphate reductase (EC 1.17.1.2), encoded by pva:Pvag_0080 or sth:STH1670.
- Isopentenyldiphosphate ⇌ DMAPP in the cytosol. Isopentenylpyrophosphate Isomerase (EC 5.3.3.2), encoded by pagg:AL522_10465 or fmr:Fuma_04616.
- Isopentenyldiphosphate + DMAPP → PPi + H+ + Geranyldiphosphate in the cytosol. (2E,6E)-farnesyl diphosphate synthetase (EC 2.5.1.1), encoded by pagc:BEE12_11495 or pagc:BEE12_19690.
- Geranyldiphosphate + Isopentenyldiphosphate → PPi + H+ + Farnesyldiphosphate in the cytosol. (2E,6E)-farnesyl diphosphate synthase (EC 2.5.1.10), encoded by pagc:BEE12_11495 or pagc:BEE12_19690.
- Farnesyldiphosphate + 5 Isopentenyldiphosphate → Farnesylfarnesylgeraniol + 5 PPi + 5 H+ in the cytosol. (2E,6E)-Farnesyl-Diphosphate:Isopentenyl-Diphosphate Farnesyltranstransferase (Adding 5 Isopentenyl Units) (EC 2.5.1.90), encoded by pva:Pvag_3649.
- Isopentenyldiphosphate + Farnesyldiphosphate → Geranylgeranyl diphosphate + PPi + H+ in the cytosol. Trans,Trans-Farnesyl-Diphosphate:Isopentenyl-Diphosphate Farnesyltranstransferase (EC 2.5.1.29), encoded by pagc:BEE12_19690.
- NADPH + H+ + 1-Hydroxy-2-methyl-2-butenyl 4-diphosphate → H2O + NADP + Isopentenyldiphosphate in the cytosol. (E)-4-hydroxy-3-methylbut-2-en-1-yl diphosphate reductase (EC 1.17.1.2), encoded by pva:Pvag_0080 or sth:STH1670.
- trans,trans,cis-Geranylgeranyl diphosphate + 7 Isopentenyldiphosphate → 7 PPi + 7 H+ + Bactoprenyl diphosphate in the cytosol. Di-Trans,Poly-Cis-Decaprenyl-Diphosphate:Isopentenyl-Diphosphate (EC 2.5.1.31), encoded by pva:Pvag_0207.
- 2-C-methyl-D-erythritol4-phosphate + NADP ⇌ NADPH + H+ + 1-deoxy-D-xylulose5-phosphate in the cytosol. 1-Deoxy-D-xylulose-5-phosphate isomeroreductase (EC 1.1.1.267), encoded by pey:EE896_15560.

Subsystem: Terpenoid backbone biosynthesis